Pathway: Galactose metabolism - Bacteroides faecis
KEGG pathway bfe00052
Organism: Bacteroides faecis (Prokaryotes > Bacteria > Bacteroidota > Bacteroides)
The steps and any description are KEGG's general ones. This genome's genes are matched to them by orthology.
Only part of this genome's gene assignments is listed here.
Class: Metabolism > Carbohydrate metabolism

[Galactose degradation, Leloir pathway, galactose => alpha-D-glucose-1P (module M00632, partly present)]
1) D-Galactose <=> alpha-D-Galactose (R10619, EC 5.1.3.3). Catalysed by aldose 1-epimerase: K6V30_03325, K6V30_06110, K6V30_14735, K6V30_14800.
2) alpha-D-Galactose => alpha-D-Galactose 1-phosphate. ATP + alpha-D-Galactose <=> ADP + alpha-D-Galactose 1-phosphate (R01092, EC 2.7.1.6). Catalysed by galactokinase: galK (K6V30_14790).
3) alpha-D-Galactose 1-phosphate + UDP-glucose <=> UDP-alpha-D-galactose + D-Glucose 1-phosphate. Reaction R00955.
4) UDP-alpha-D-galactose <=> UDP-glucose. UDP-glucose <=> UDP-alpha-D-galactose (R00291, EC 5.1.3.2). Catalysed by UDP-glucose 4-epimerase: galE (K6V30_15015), K6V30_18285.

[Further reactions]
- D-Tagatose 6-phosphate <=> D-Tagatose 1,6-bisphosphate. D-Tagatose 6-phosphate + ATP <=> D-Tagatose 1,6-bisphosphate + ADP (R03236, EC 2.7.1.11). Catalysed by 6-phosphofructokinase 1: pfkA (K6V30_24715); ATP-dependent phosphofructokinase / diphosphate-dependent phosphofructokinase: K6V30_05405.
- D-Tagatose 6-phosphate <=> D-Tagatose 1,6-bisphosphate. CTP + D-Tagatose 6-phosphate <=> CDP + D-Tagatose 1,6-bisphosphate (R03237, EC 2.7.1.11). Catalysed by 6-phosphofructokinase 1: pfkA.
- D-Tagatose 6-phosphate <=> D-Tagatose 1,6-bisphosphate. UTP + D-Tagatose 6-phosphate <=> UDP + D-Tagatose 1,6-bisphosphate (R03238, EC 2.7.1.11). Catalysed by 6-phosphofructokinase 1: pfkA.
- D-Tagatose 6-phosphate <=> D-Tagatose 1,6-bisphosphate. ITP + D-Tagatose 6-phosphate <=> IDP + D-Tagatose 1,6-bisphosphate (R03239, EC 2.7.1.11). Catalysed by 6-phosphofructokinase 1: pfkA.
- D-Galactose <=> D-Tagatose (R13545, EC 5.3.1.4). Catalysed by L-arabinose isomerase: araA (K6V30_14710).
- Lactose => alpha-D-Glucose + D-Galactose. Lactose + H2O <=> alpha-D-Glucose + D-Galactose (R01678, EC 3.2.1.23). Catalysed by beta-galactosidase: K6V30_04310, K6V30_05095, K6V30_05295, K6V30_08655, K6V30_09260, K6V30_09770, K6V30_11765, K6V30_12405, K6V30_17125, K6V30_17190, K6V30_18345, K6V30_21755, K6V30_23870.
- alpha-D-Glucose <=> alpha-D-Glucose 6-phosphate. ATP + alpha-D-Glucose <=> ADP + alpha-D-Glucose 6-phosphate (R01786, EC 2.7.1.1, 2.7.1.2). Catalysed by hexokinase: K6V30_01785; glucokinase: K6V30_01890, K6V30_11655.
- Galactan => D-Galactose. Galactan + H2O <=> D-Galactose + Galactan (R01105, EC 3.2.1.23). Catalysed by beta-galactosidase: K6V30_04310, K6V30_05095, K6V30_05295, K6V30_08655, K6V30_09260, K6V30_09770, K6V30_11765, K6V30_12405, K6V30_17125, K6V30_17190, K6V30_18345, K6V30_21755, K6V30_23870; beta-galactosidase: K6V30_06725, K6V30_09235, K6V30_09240, K6V30_14410.
- alpha-D-Galactosyl-(1->3)-1D-myo-inositol <=> D-Galactose + myo-Inositol. alpha-D-Galactosyl-(1->3)-1D-myo-inositol + H2O <=> myo-Inositol + D-Galactose (R01194, EC 3.2.1.22). Catalysed by alpha-galactosidase: K6V30_03790, K6V30_04065, K6V30_04375, K6V30_04385.
- Raffinose => Sucrose. Raffinose + H2O <=> D-Galactose + Sucrose (R01103, EC 3.2.1.22). Catalysed by alpha-galactosidase: K6V30_03790, K6V30_04065, K6V30_04375, K6V30_04385.
- Sucrose => D-Glucose + D-Fructose. Sucrose + H2O <=> D-Fructose + D-Glucose (R00801, EC 3.2.1.20, 3.2.1.26). Catalysed by alpha-glucosidase: K6V30_02975, K6V30_04195, K6V30_04435, K6V30_05120, K6V30_13425, K6V30_23100; beta-fructofuranosidase: K6V30_00880.
- Raffinose => Melibiose. Raffinose + H2O <=> Melibiose + D-Fructose (R02410, EC 3.2.1.26). Catalysed by beta-fructofuranosidase: K6V30_00880.
- Melibiose => D-Galactose + D-Glucose. Melibiose + H2O <=> D-Galactose + D-Glucose (R01101, EC 3.2.1.22). Catalysed by alpha-galactosidase: K6V30_03790, K6V30_04065, K6V30_04375, K6V30_04385.
- Stachyose => D-Galactose + Raffinose. Stachyose + H2O <=> Raffinose + D-Galactose (R03634, EC 3.2.1.22). Catalysed by alpha-galactosidase: K6V30_03790, K6V30_04065, K6V30_04375, K6V30_04385.
- Stachyose => D-Gal alpha 1->6D-Gal alpha 1->6D-Glucose. Stachyose + H2O <=> D-Gal alpha 1->6D-Gal alpha 1->6D-Glucose + D-Fructose (R03635, EC 3.2.1.26). Catalysed by beta-fructofuranosidase: K6V30_00880.
- D-Gal alpha 1->6D-Gal alpha 1->6D-Glucose => Melibiose + D-Galactose. D-Gal alpha 1->6D-Gal alpha 1->6D-Glucose + H2O <=> D-Galactose + Melibiose (R05549, EC 3.2.1.22). Catalysed by alpha-galactosidase: K6V30_03790, K6V30_04065, K6V30_04375, K6V30_04385.
- D-Glucose 1-phosphate <=> alpha-D-Glucose 6-phosphate (R00959, EC 5.4.2.2). Catalysed by phosphoglucomutase: K6V30_21275.
- 3-beta-D-Galactosyl-sn-glycerol <=> Glycerol + D-Galactose. 3-beta-D-Galactosyl-sn-glycerol + H2O <=> D-Galactose + Glycerol (R01104, EC 3.2.1.22). Catalysed by alpha-galactosidase: K6V30_03790, K6V30_04065, K6V30_04375, K6V30_04385.
- Epimelibiose <=> D-Mannose + D-Galactose. Epimelibiose + H2O <=> D-Mannose + D-Galactose (R01329, EC 3.2.1.22). Catalysed by alpha-galactosidase: K6V30_03790, K6V30_04065, K6V30_04375, K6V30_04385.
- Melibiitol <=> D-Sorbitol + D-Galactose. Melibiitol + H2O <=> D-Sorbitol + D-Galactose (R02926, EC 3.2.1.22). Catalysed by alpha-galactosidase: K6V30_03790, K6V30_04065, K6V30_04375, K6V30_04385.
